Organism: Thiospirillum jenense. Proteins placed by automatic annotation (unreviewed entries).

Sub-pathway: CoA from (R)-pantothenate
Step 1 of 5: pantothenate kinase (EC 2.7.1.33). Genes: coaX (HUK38_02370, A0A839H4S5)
  (R)-pantothenate + ATP = (R)-4'-phosphopantothenate + ADP + H(+) [RHEA:16373]
Step 3 of 5: phosphopantothenoylcysteine decarboxylase (EC 4.1.1.36); phosphopantothenate--cysteine ligase (CTP) (EC 6.3.2.5). Genes: coaBC (HUK38_08095, A0A839HDI4)
  N-[(R)-4-phosphopantothenoyl]-L-cysteine + H(+) = (R)-4'-phosphopantetheine + CO2 [RHEA:16793]
  (R)-4'-phosphopantothenate + L-cysteine + CTP = N-[(R)-4-phosphopantothenoyl]-L-cysteine + CMP + diphosphate + H(+) [RHEA:19397]
Step 4 of 5: pantetheine-phosphate adenylyltransferase (EC 2.7.7.3). Genes: coaD (HUK38_09825, A0A839HHP3)
  (R)-4'-phosphopantetheine + ATP + H(+) = 3'-dephospho-CoA + diphosphate [RHEA:19801]
Step 5 of 5: dephospho-CoA kinase (EC 2.7.1.24). Genes: coaE (HUK38_12385, A0A839HDK5)
  3'-dephospho-CoA + ATP = ADP + CoA + H(+) [RHEA:18245]

Pathway: coenzyme A biosynthesis (cofactor biosynthesis) in Thiospirillum jenense.
